Organism: Trinickia terrae. Proteins placed by automatic annotation (unreviewed entries).

Sub-pathway: L-homoserine from L-aspartate
Step 1 of 3: aspartate kinase (EC 2.7.2.4). Genes: FAZ69_26570 (A0A4U1HUR8)
  L-aspartate + ATP = 4-phospho-L-aspartate + ADP [RHEA:23776]
Step 2 of 3: aspartate-semialdehyde dehydrogenase (EC 1.2.1.11). Genes: asd (FAZ69_00085, A0A4V5PJN9)
  L-aspartate 4-semialdehyde + phosphate + NADP(+) = 4-phospho-L-aspartate + NADPH + H(+) [RHEA:24284]

Sub-pathway: O-succinyl-L-homoserine from L-homoserine
Step 1 of 1: homoserine O-succinyltransferase (EC 2.3.1.46). Genes: metXS (FAZ69_24400, A0A4V5PHI7)
  L-homoserine + succinyl-CoA = O-succinyl-L-homoserine + CoA [RHEA:22008]

Sub-pathway: L-homocysteine from O-succinyl-L-homoserine
Step 1 of 1. Genes: metZ (FAZ69_00145, A0A4V5PJN6)
  O-succinyl-L-homoserine + hydrogen sulfide = L-homocysteine + succinate [RHEA:27826]

Sub-pathway: L-methionine from L-homocysteine (MetE route)
Step 1 of 1: 5-methyltetrahydropteroyltriglutamate--homocysteine S-methyltransferase (EC 2.1.1.14). Genes: metE (FAZ69_16540, A0A4U1I3R0)
  5-methyltetrahydropteroyltri-L-glutamate + L-homocysteine = tetrahydropteroyltri-L-glutamate + L-methionine [RHEA:21196]

Sub-pathway: L-methionine from L-homocysteine (MetH route)
Step 1 of 1: methionine synthase (EC 2.1.1.13). Genes: metH (FAZ69_11345, A0A4U1I8C6)
  (6S)-5-methyl-5,6,7,8-tetrahydrofolate + L-homocysteine = (6S)-5,6,7,8-tetrahydrofolate + L-methionine [RHEA:11172]

Not placed at a step:
Other members. Genes: FAZ69_15395 (A0A4U1I384), FAZ69_08610 (A0A4U1I9M6)

Pathway: L-methionine biosynthesis via de novo pathway (amino-acid biosynthesis) in Trinickia terrae.
